AMP biosynthesis via salvage pathway in Blautia hansenii DSM 20583

Class: Purine metabolism. Proteins placed by automatic annotation (unreviewed entries).

Sub-pathway: AMP from ADP
Step 1 of 1: adenylate kinase (EC 2.7.4.3). Genes: adk (BLAHAN_06359, C9LAA9)
  AMP + ATP = 2 ADP [RHEA:12973]

Sub-pathway: AMP from adenine
Step 1 of 1: adenine phosphoribosyltransferase (EC 2.4.2.7). Genes: apt (BLAHAN_06741, C9LBD3)
  AMP + diphosphate = 5-phospho-alpha-D-ribose 1-diphosphate + adenine [RHEA:16609]
